Organism: Solanum lycopersicum
Source: MapMan bin assignment (PLAZA 5.0)

Carboxyltransferase subunit alpha (2):
- LOC101248139 (acetyl-coenzyme A carboxylase carboxyl transferase subunit alpha, chloroplastic)
- LOC101256513 (acetyl-coenzyme A carboxylase carboxyl transferase subunit alpha, chloroplastic)

BC-BCCP-BADC subcomplex (5):
- LOC101267921 (biotin carboxylase 1, chloroplastic)
- LOC101265244 (uncharacterized LOC101265244)
- LOC101259549 (biotin carboxyl carrier protein of acetyl-CoA carboxylase 1, chloroplastic)
- LOC101263617 (uncharacterized LOC101263617)
- BCCP1 (biotin carboxylase carrier protein)

MapMan bin: Lipid metabolism > fatty acid biosynthesis > acetyl-CoA carboxylation > polymeric acetyl-CoA carboxylase complex
Identifier: 5.1.3.2
Parent bin: Lipid metabolism > fatty acid biosynthesis > acetyl-CoA carboxylation
Child terms with annotated genes: Lipid metabolism > fatty acid biosynthesis > acetyl-CoA carboxylation > polymeric acetyl-CoA carboxylase complex > carboxyltransferase subunit alpha (2); Lipid metabolism > fatty acid biosynthesis > acetyl-CoA carboxylation > polymeric acetyl-CoA carboxylase complex > BC-BCCP-BADC subcomplex (5)
